One subsystem of EMBL GEMs Thermoflexibacter ruber GEY DSM 9560, a genome-scale metabolic model of Thermoflexibacter ruber GEY DSM 9560: 15 reactions and 11 genes.
The model file names no subsystems; reactions are grouped by the subsystem or pathway that their identifiers have in BiGG, VMH, KEGG or MetaCyc, so a group may be only a fragment of its pathway.

1. Tetrahydrodipicolinate acetyltransferase, EC 2.3.1.-, 2.3.1.89
   Acetyl-CoA + H2O + 2,3,4,5-Tetrahydrodipicolinate => CoA + N Acetyl L 2 amino 6 oxopimelate  (cytosol)
   Genes: WP_091548726.1

2. Acetyl L L diaminopimelate aminotransferase
   L-Glutamate + N Acetyl L 2 amino 6 oxopimelate => 2-Oxoglutarate + N6 Acetyl LL 2 6 diaminopimelate  (cytosol)

3. N6 acetyl LL 2 6 diaminoheptanedioate amidohydrolase
   H2O + N6 Acetyl LL 2 6 diaminopimelate <=> LL-2,6-Diaminoheptanedioate + Acetate  (cytosol)
   Genes: WP_091542055.1

4. Dihydroxy acid dehydratase  2 3 dihydroxy 3 methylpentanoate
   (R)-2,3-Dihydroxy-3-methylpentanoate => H2O + R 2 Oxo 3 methylpentanoate  (cytosol)
   Genes: WP_091542386.1

5. Isoleucine dehydrogenase, EC 1.4.1.20, 1.4.1.9
   H2O + L-Isoleucine + NAD+ <=> H+ + NADH + Ammonium + R 2 Oxo 3 methylpentanoate  (cytosol)
   Genes: WP_091548672.1

6. Gamma glutamyltransferase, EC 3.4.19, 3.4.19.13
   Reduced glutathione + H2O <=> Cys-Gly + L-Glutamate  (extracellular space)
   Genes: WP_091548494.1

7. Imidazole glycerol 3 phosphate synthase, EC 2.4.2.-, 4.1.3.-, 4.3.2.
   L-Glutamine + 5-[(5-phospho-1-deoxyribulos-1-ylamino)methylideneamino]-1-(5-phosphoribosyl)imidazole-4-carboxamide => 5-Amino-1-(5-Phospho-D-ribosyl)imidazole-4-carboxamide + D-erythro-1-(Imidazol-4-yl)glycerol 3-phosphate + L-Glutamate + 2 H+  (cytosol)
   Genes: WP_091539033.1

8. Histidinol phosphate transaminase, EC 2.6.1.9
   L-Glutamate + 3-(Imidazol-4-yl)-2-oxopropyl phosphate => 2-Oxoglutarate + H+ + L-Histidinol phosphate  (cytosol)
   Genes: WP_091540438.1

9. Imidazolonepropionase, EC 3.5.2, 3.5.2.7
   H2O + 4-Imidazolone-5-propanoate => N-Formimidoyl-L-glutamate  (cytosol)
   Genes: WP_091549081.1

10. Methylmalonate semialdehyde dehydrogenase  acylating
   CoA + NAD+ + S Methylmalonate semialdehyde => CO2 + NADH + Propanoyl-CoA  (cytosol)

11. Phosphoribosyl AMP cyclohydrolase, EC 3.5.4.19
   H+ + H2O + 1-(5-Phosphoribosyl)-AMP => 1-(5-Phosphoribosyl)-5-[(5-phosphoribosylamino)methylideneamino]imidazole-4-carboxamide  (cytosol)
   Genes: WP_091544162.1

12. O succinylhomoserine lyase  methanethiol, EC 4.2.99.9
   O-Succinyl-L-homoserine + Methanethiol => H+ + L-Methionine + Succinate  (cytosol)

13. L methionine S oxide reductase  H2O2
   Hydrogen peroxide + L-Methionine => H2O + L Methionine S oxide  (cytosol)
   Genes: WP_091549624.1

14. L methionine S oxide reductase  trdrd, EC 1.8.4.13, 1.8.4.14
   Reduced thioredoxin + L Methionine S oxide => H2O + L-Methionine + Oxidized thioredoxin  (cytosol)
   Genes: WP_091549624.1

15. Tryptophanase  L cysteine, EC 4.4.1.1, 4.4.1.28, 4.4.1.8
   L-Cysteine + H2O => H+ + Hydrogen sulfide + Ammonium + Pyruvate  (cytosol)
   Genes: WP_091542102.1

Genes: WP_091542055.1, WP_091548726.1, WP_091542386.1, WP_091548494.1, WP_091540438.1, WP_091539033.1, WP_091548672.1, WP_091549081.1, WP_091549624.1, WP_091544162.1, WP_091542102.1

Subsystem: Amino acids and related molecules